Organism: Oryzias javanicus. Proteins placed by automatic annotation (unreviewed entries).

Member: protein xylosyltransferase (EC 2.4.2.26). Genes: OJAV_G00076680 (A0A3S2P8P1), OJAV_G00001550 (A0A3S2PTE0), OJAV_G00083240 (A0A3S2UFS7)
  L-seryl-[protein] + UDP-alpha-D-xylose = 3-O-(beta-D-xylosyl)-L-seryl-[protein] + UDP + H(+) [RHEA:50192]

Pathway: chondroitin sulfate biosynthesis (glycan metabolism) in Oryzias javanicus.
